Organism: Rhinopithecus roxellana. Proteins placed by automatic annotation (unreviewed entries).

Sub-pathway: xanthine from guanine
Step 1 of 1: guanine deaminase (EC 3.5.4.3). Genes: GDA (A0A2K6PVZ5)
  guanine + H2O + H(+) = xanthine + NH4(+) [RHEA:14665]

Pathway: guanine degradation (purine metabolism) in Rhinopithecus roxellana.
